Glycolysis in Zhongshania aliphaticivorans

Class: Carbohydrate degradation. Proteins placed by automatic annotation (unreviewed entries).

Sub-pathway: D-glyceraldehyde 3-phosphate and glycerone phosphate from D-glucose
Step 2 of 4: glucose-6-phosphate isomerase (EC 5.3.1.9). Genes: pgi (IHBHHGIJ_02092, A0A5S9P563)
  alpha-D-glucose 6-phosphate = beta-D-fructose 6-phosphate [RHEA:11816]
Step 4 of 4: fructose-bisphosphate aldolase (EC 4.1.2.13). Genes: cbbA (IHBHHGIJ_02926, A0A5S9PP77)
  beta-D-fructose 1,6-bisphosphate = D-glyceraldehyde 3-phosphate + dihydroxyacetone phosphate [RHEA:14729]

Sub-pathway: D-glyceraldehyde 3-phosphate from glycerone phosphate
Step 1 of 1: triose-phosphate isomerase (EC 5.3.1.1). Genes: tpiA (IHBHHGIJ_00330, A0A5S9MWY3)
  D-glyceraldehyde 3-phosphate = dihydroxyacetone phosphate [RHEA:18585]

Sub-pathway: pyruvate from D-glyceraldehyde 3-phosphate
Step 2 of 5: phosphoglycerate kinase (EC 2.7.2.3). Genes: pgk (IHBHHGIJ_02925, A0A5S9PNJ4)
  (2R)-3-phosphoglycerate + ATP = (2R)-3-phospho-glyceroyl phosphate + ADP [RHEA:14801]
Step 3 of 5: phosphoglycerate mutase (2,3-diphosphoglycerate-dependent) (EC 5.4.2.11); phosphoglycerate mutase (2,3-diphosphoglycerate-independent) (EC 5.4.2.12). Genes: gpmI (IHBHHGIJ_00013, A0A5S9MPR9)
  (2R)-2-phosphoglycerate = (2R)-3-phosphoglycerate [RHEA:15901]
Step 4 of 5: phosphopyruvate hydratase (EC 4.2.1.11). Genes: eno (IHBHHGIJ_01947, A0A5S9NHX0)
  (2R)-2-phosphoglycerate = phosphoenolpyruvate + H2O [RHEA:10164]
Step 5 of 5: pyruvate kinase (EC 2.7.1.40). Genes: pykA_1 (IHBHHGIJ_00931, A0A5S9MS84), pykA_2 (IHBHHGIJ_02085, A0A5S9P4S1)
  pyruvate + ATP = phosphoenolpyruvate + ADP + H(+) [RHEA:18157]
